Organism: Mucilaginibacter gotjawali. Proteins placed by automatic annotation (unreviewed entries).

Sub-pathway: UDP from UMP (UMPK route)
Step 1 of 1: UMP kinase (EC 2.7.4.22). Genes: pyrH (MgSA37_00636, A0A110B0K3)
  UMP + ATP = UDP + ADP [RHEA:24400]

Sub-pathway: CTP from UDP
Step 2 of 2: CTP synthase (glutamine hydrolyzing) (EC 6.3.4.2). Genes: pyrG (MgSA37_03406, A0A110B060)
  UTP + L-glutamine + ATP + H2O = CTP + L-glutamate + ADP + phosphate + 2 H(+) [RHEA:26426]
  L-glutamine + H2O = L-glutamate + NH4(+) [RHEA:15889]
  UTP + NH4(+) + ATP = CTP + ADP + phosphate + 2 H(+) [RHEA:16597]

Not placed at a step:
Other members. Genes: pyrG (FHS11_004006, A0A839SMB3), pyrH (FHS11_005013, A0A839SQ08)

Pathway: CTP biosynthesis via de novo pathway (pyrimidine metabolism) in Mucilaginibacter gotjawali.
